EMBL GEMs Niastella populi 208, a genome-scale metabolic model of Niastella populi 208: subsystems with one or two reactions
The model file names no subsystems; reactions are grouped by the subsystem or pathway that their identifiers have in BiGG, VMH, KEGG or MetaCyc, so a group may be only a fragment of its pathway.

Benzoate degradation
1. 3-oxoadipyl-CoA thiolase (3OXCOAT), EC 2.3.1.174
   Coenzyme A + 3-Oxoadipyl-CoA -> Acetyl-CoA + Succinyl-CoA  (cytosol)
   Genes: WP_081170937.1

Carbohydrate Metabolism
1. Acetolactate decarboxylase (ACLDC), EC 4.1.1.5
   (S)-2-Acetolactate + H+ -> CO2 + R Acetoin  (cytosol)
   Genes: WP_081169325.1

Pyruvate Met
1. Acylphosphatase (2) (ACYP_2), EC 3.6.1.7
   Acetyl phosphate + H2O -> Acetate + H+ + Phosphate  (cytosol)
   Genes: WP_081170156.1

Nucleotides
1. Adenylate kinase (d form) (ADKd)
   DAMP + DATP <-> 2 DADP  (cytosol)
   Genes: WP_081171523.1
2. Sulfate adenylyltransferase (SADT), EC 2.7.7.4
   ATP + H+ + Sulfate -> Adenosine 5'-phosphosulfate + Diphosphate  (cytosol)
   Genes: WP_081170762.1 and WP_081170764.1

Thiamine metabolism
1. 4 amino 5 hydroxymethyl 2 methylpyrimidine synthetase (AHMMPS)
   5-amino-1-(5-phospho-D-ribosyl)imidazole + 2 H+ -> 4-Amino-5-hydroxymethyl-2-methylpyrimidine + Glycolaldehyde + Phosphate  (cytosol)

IMP Biosynthesis
1. Phosphoribosylaminoimidazole carboxylase (AIRCr), EC 4.1.1.21
   5-amino-1-(5-phospho-D-ribosyl)imidazole + CO2 <-> 5-amino-1-(5-phospho-D-ribosyl)imidazole-4-carboxylate + H+  (cytosol)
   Genes: WP_081168628.1 or (WP_081168618.1 and WP_081168628.1)

Glycerolipid metabolism
1. Alcohol dehydrogenase  glycerol  NADP (ALCD19y), EC 1.1.1.72
   D-Glyceraldehyde + H+ + Nicotinamide adenine dinucleotide phosphate - reduced -> Glycerol + Nicotinamide adenine dinucleotide phosphate  (cytosol)
   Genes: WP_081163542.1
2. D-Glyceraldehyde dehydrogenase (GLYALDDr), EC 1.2.1.3
   D-Glyceraldehyde + H2O + Nicotinamide adenine dinucleotide -> (R)-Glycerate + 2 H+ + Nicotinamide adenine dinucleotide - reduced  (cytosol)
   Genes: WP_081160584.1

Ubiquinone Biosynthesis
1. S-adenosylmethione:2-demthylmenaquinone methyltransferase (menaquinone 8) (AMMQT8)
   2-Demethylmenaquinone 8 + S-Adenosyl-L-methionine + H+ -> S-Adenosyl-L-homocysteine + Menaquinol 8  (cytosol)
   Genes: WP_081159244.1

Phenylalanine, tyrosine and tryptophan biosynthesis
1. Anthranilate synthase 2 (ANS2), EC 4.1.3.27
   Chorismate + Ammonium -> Anthranilate + H+ + H2O + Pyruvate  (cytosol)
   Genes: WP_081163446.1 and WP_081163447.1

Glycerolipid Synthesis
1. CDAPPA HP (CDAPPA_HP), EC 3.6.1.26
   H2O + CDP-Diacylglycerol Hp specific -> CMP + 2 H+ + Phosphatidic acid Hp specific  (cytosol)
2. DASYN HP (DASYN_HP), EC 2.7.7.41
   CTP + H+ + Phosphatidic acid Hp specific <-> Diphosphate + CDP-Diacylglycerol Hp specific  (cytosol)
   Genes: WP_081159959.1

Transport, ABC system
1. Choline sulfate ABC transporter (CHOLSabc)
   ATP [cytosol] + H2O [cytosol] + Choline sulfate [periplasm] -> ADP [cytosol] + H+ [cytosol] + Phosphate [cytosol] + Choline sulfate [cytosol]

Alternate Carbon and Nitrogen source, Amines and Polyamines Metabolism
1. CHOLINE-SULFATASE-RXN (CHOLSH), EC 3.1.6.6
   H2O + Choline sulfate -> Choline + H+ + Sulfate  (cytosol)
   Genes: WP_081162467.1

Membrane bioenergetics
1. Menauinol oxidase  72 protons (CYTB_B3)
   4 H+ [cytosol] + 0.5 O2 [cytosol] + Menaquinol 7 [cytosol] -> H2O [cytosol] + 4 H+ [extracellular space] + Menaquinone 7 [cytosol]
2. NADH dehydrogenase  Menaquinone 7  no proton (NADH4)
   H+ + Nicotinamide adenine dinucleotide - reduced + Menaquinone 7 -> Nicotinamide adenine dinucleotide + Menaquinol 7  (cytosol)
   Genes: WP_081171382.1

Purine metabolism
1. Deoxyadenosine kinase (DADNK), EC 2.7.1.76
   ATP + Deoxyadenosine -> ADP + DAMP + H+  (cytosol)
   Genes: WP_081161250.1
2. Deoxyguanosine kinase (DGNSK), EC 2.7.1.113, 2.7.1.145, 2.7.1.74
   ATP + Deoxyguanosine -> ADP + DGMP + H+  (cytosol)
   Genes: WP_081169843.1

Other Amino Acid Metabolism
1. D amino acid oxidase (DALAOX), EC 1.4.3.3
   D-Alanine + H2O + O2 -> Hydrogen peroxide + Ammonium + Pyruvate  (cytosol)
   Genes: WP_081159161.1
2. G glutamyltransferase (GTMLT), EC 2.3.2.2
   L-Alanine + Reduced glutathione -> Cys-Gly + 5 L Glutamyl L alanine  (cytosol)
   Genes: WP_081163401.1

Pyrimidine metabolism
1. DCTP deaminase (DCTPD2), EC 3.5.4.13
   CTP + H+ + H2O -> Ammonium + UTP  (cytosol)
   Genes: WP_081163379.1

Folate biosynthesis
1. Dihydroneopterin aldolase (DHNPA_1)
   Dihydroneopterin -> Glycolaldehyde + 2 Amino 4 hydroxy 6 hydroxymethyl 7 8 dihydropteridine  (cytosol)
   Genes: WP_081169299.1
2. Dihydropteroate synthase (DHPS)
   4-Aminobenzoate + 2 Amino 4 hydroxy 6 hydroxymethyl 7 8 dihydropteridine -> Dihydropteroate + H2O  (cytosol)
   Genes: WP_081163548.1

UTP/CTP de novo Synthesis
1. DHORD3, EC 1.3.3.1
   (S)-Dihydroorotate + Menaquinone 6 <-> Orotate + Menaquinol 6  (cytosol)
   Genes: WP_081166820.1

Phenylacetyl-CoA pathway
1. 1,2-Dihydroxy-1,2-dihydrophenylacetyl-CoA Hydratase/Isomerase/Ketothiolase complex (DHPACCOAHIT)
   Coenzyme A + 2 H2O + 1,2-Dihydroxy-1,2-dihydrophenylacetyl-CoA -> (3S)-3-Hydroxyadipyl-CoA + Acetyl-CoA + H+ + H2  (cytosol)
   Genes: WP_081170937.1 and WP_081171364.1 and WP_081171516.1

Polyprenyl Metabolism
1. Decaprenyl synthase (DPPS), EC 2.5.1.91
   Farnesyl diphosphate + 7 Isopentenyl diphosphate -> 7 Diphosphate + All trans Decaprenyl diphosphate  (cytosol)
   Genes: WP_081160050.1
2. Undecaprenyl-diphosphate synthase (UDPDPS)
   Isopentenyl diphosphate + All trans Decaprenyl diphosphate -> Diphosphate + Undecaprenyl diphosphate  (cytosol)
   Genes: WP_081160050.1

Pyrimidine catabolism
1. Dihydrouracil dehydrogenase (NADP) (DURAD), EC 1.3.1.2
   5,6-dihydrouracil + Nicotinamide adenine dinucleotide phosphate <-> H+ + Nicotinamide adenine dinucleotide phosphate - reduced + Uracil  (cytosol)
   Genes: WP_081163345.1

Cellulose Metabolism
1. Endoglucanase (beta-1,4 glc) (extracellular) (EGLUCe)
   124 H2O + Celluose (n=500 repeating units, beta-1,4 glc) -> 125 Cellulose (n=4 repeating units)  (extracellular space)
   Genes: WP_081169787.1

Fatty acid synthesis
1. Fatty acid biosynthesis (n-C20:0) (FASC200ACP)
   3 H+ + Malonyl-[acyl-carrier protein] + 2 Nicotinamide adenine dinucleotide phosphate - reduced + Octadecanoyl-ACP (n-C18:0ACP) -> Acyl carrier protein + CO2 + H2O + 2 Nicotinamide adenine dinucleotide phosphate + Eicosanoyl-ACP (n-C20:0)  (cytosol)

Methane metabolism
1. Formate dehydrogenase (FDH), EC 1.2.1.2
   Formate + Nicotinamide adenine dinucleotide -> CO2 + Nicotinamide adenine dinucleotide - reduced  (cytosol)
   Genes: WP_081162886.1 and WP_081162890.1

Energy Metabolism
1. Quinon:iron(III) oxidoreductase (FERIRDe)
   2 Fe3+ [extracellular space] + Ubiquinol [cytosol] -> 2 Fe2+ [extracellular space] + 2 H+ [extracellular space] + Ubiquinone [cytosol]
2. NADH dehydrogenase (NADHDH)
   3 H+ [cytosol] + Nicotinamide adenine dinucleotide - reduced [cytosol] + Ubiquinone [cytosol] -> Nicotinamide adenine dinucleotide [cytosol] + 2 H+ [extracellular space] + Ubiquinol [cytosol]
   Genes: WP_081170966.1

Iron uptake and metabolism
1. Flavodoxin reductase (NADPH) (FLDR2)
   2 Flavodoxin semi oxidized + Nicotinamide adenine dinucleotide phosphate - reduced -> 2 Flavodoxin reduced + H+ + Nicotinamide adenine dinucleotide phosphate  (cytosol)

Respiratory chain
1. FRDO, EC 1.18.1.2
   Nicotinamide adenine dinucleotide phosphate + Reduced ferredoxin <-> H+ + Nicotinamide adenine dinucleotide phosphate - reduced + Oxidized ferredoxin  (cytosol)
   Genes: WP_081159838.1 and WP_081160338.1
2. LDH D1 (LDH_D1)
   D-Lactate + Menaquinone 6 -> Pyruvate + Menaquinol 6  (cytosol)
   Genes: WP_081167633.1

Glycolysis
1. GADktpp, EC 1.1.99.3
   Flavin adenine dinucleotide oxidized [cytosol] + D-Gluconate [periplasm] <-> Flavin adenine dinucleotide reduced [cytosol] + 2-Dehydro-D-gluconate [periplasm]
   Genes: WP_081164323.1 and WP_081168739.1

Putative Transporters
1. D-galactarte transport via proton symport, reversible (GALCTt2r)
   D-Galactarate [extracellular space] + H+ [extracellular space] <-> D-Galactarate [cytosol] + H+ [cytosol]

Glyoxylate Metabolism
1. Glycolate dehydrogenase (NAD) (GLYCLTDx), EC 1.1.1.79
   Glyoxylate + H+ + Nicotinamide adenine dinucleotide - reduced -> Glycolate + Nicotinamide adenine dinucleotide  (cytosol)
   Genes: WP_081171439.1

Glyoxylate and dicarboxylate metabolism
1. Glycine oxidase (GLYO1), EC 1.4.3.19, 1.4.3.3
   Glycine + H2O + O2 -> Glyoxylate + Hydrogen peroxide + Ammonium  (cytosol)
   Genes: WP_081159161.1

Calvin cycle/Pentose phosphate pathway
1. Glyoxalase I; Ni-dependent (GLYOX_1), EC 4.4.1.5
   (R)-S-Lactoylglutathione <-> Reduced glutathione + Methylglyoxal  (cytosol)
   Genes: WP_081162631.1

Glutathione metabolism
1. Glutathione peridoxase (GTHPi), EC 1.11.1.9
   2 Reduced glutathione + Hydrogen peroxide -> Oxidized glutathione + 2 H2O  (cytosol)
   Genes: WP_081165797.1
2. 5-Oxoproline amidohydrolase (ATP-hydrolysing) (ir) (OPAH), EC 3.5.2.9
   ATP + 2 H2O + 5-Oxoproline -> ADP + L-Glutamate + H+ + Phosphate  (cytosol)

Tyrosine metabolism
1. 2-hydroxyhepta-2,4-diene-1,7-dioate isomerase (HHDDI)
   2-Hydroxyhepta-2-4-dienedioate <-> 2-Oxohept-3-ene-1,7-dioate  (cytosol)
   Genes: WP_081159584.1 or WP_081162444.1
2. 2-oxo-hept-3-ene-1,7-dioate hydratase (OHEDH), EC 4.2.1.-
   H2O + 2-Oxohept-3-ene-1,7-dioate -> 2,4-Dihydroxyhept-2-enedioate  (cytosol)
   Genes: WP_081165596.1

Citrate cycle (TCA cycle)
1. Isocitrate dehydrogenase (NAD) (ICDHx), EC 1.1.1.41
   Isocitrate + Nicotinamide adenine dinucleotide <-> 2-Oxoglutarate + CO2 + Nicotinamide adenine dinucleotide - reduced  (cytosol)
   Genes: WP_081170571.1

Laminarine Metabolism
1. Laminaribiase (LMN2)
   H2O + Laminaribiose -> 2 D-Glucose  (cytosol)
   Genes: WP_081168129.1 or WP_081168824.1
2. Laminarinase (extracellular) (LMNe)
   14 H2O + Laminarin (n=30 repeat units, beta -1,3 glc) -> 15 Laminaribiose  (extracellular space)
   Genes: WP_081163038.1

Fructose and mannose metabolism
1. Mannose 1 phosphate guanylyltransferase (MAN1PT), EC 2.7.7.13
   GTP + H+ + D-Mannose 1-phosphate -> GDP-D-mannose + Diphosphate  (cytosol)
   Genes: WP_081159698.1 or WP_081168518.1
2. D sorbitol dehydrogenase  D fructose producing (SBTD_D2), EC 1.1.1.15
   Nicotinamide adenine dinucleotide + D-Sorbitol -> D-Fructose + H+ + Nicotinamide adenine dinucleotide - reduced  (cytosol)
   Genes: WP_081169990.1

Inositol phosphate metabolism
1. Myo Inositol 1 phosphate synthase (MI1PS), EC 5.5.1.4
   D-Glucose 6-phosphate -> 1D-myo-Inositol 1-phosphate  (cytosol)
   Genes: WP_081158491.1

1 2 Propanediol Catabolism
1. Methylmalonate-semialdehyde dehydrogenase (propanol) (MMSAD2), EC 1.2.1.87
   Coenzyme A + Nicotinamide adenine dinucleotide + Propanal <-> H+ + Nicotinamide adenine dinucleotide - reduced + Propanoyl-CoA  (cytosol)
   Genes: WP_081163351.1

Inositol Metabolism
1. Methylmalonate-semialdehyde dehydrogenase (malonic semialdehyde) (MMSAD3), EC 1.2.1.27
   Coenzyme A + Malonate semialdehyde + Nicotinamide adenine dinucleotide -> Acetyl-CoA + CO2 + Nicotinamide adenine dinucleotide - reduced  (cytosol)
   Genes: WP_081163351.1

Oxidoreduction of electron transfer metabolites
1. NADH dehydrogenase (ubiquinone-8 & 3.5 protons) (NADH6), EC 1.6.5.3
   4.5 H+ [cytosol] + Nicotinamide adenine dinucleotide - reduced [cytosol] + Ubiquinone-8 [cytosol] -> Nicotinamide adenine dinucleotide [cytosol] + Ubiquinol-8 [cytosol] + 3.5 H+ [extracellular space]
   Genes: WP_081166559.1 and WP_081166563.1 and WP_081166568.1 and WP_081166571.1 and WP_081166576.1 and WP_081166580.1 and WP_081166583.1 and WP_081166587.1 and WP_081166590.1 and WP_081166595.1 and WP_081166598.1 and WP_081166602.1 and WP_081166662.1

Other
1. Ammomnium proton dissociation (NH3c)
   H+ + Ammonia <-> Ammonium  (cytosol)
   Genes: none (spontaneous)

Biomass and maintenance functions
1. Nucleoside-triphosphatase (ATP) (NTP1), EC 3.6.4.9
   ATP + H2O -> ADP + H+ + Phosphate  (cytosol)
   Genes: WP_081162918.1 or WP_081164338.1 or WP_081166192.1
2. ATP maintenance requirement (ATPM), EC 3.6.1.15, 3.6.1.3, 3.6.1.5
   ATP + H2O -> ADP + H+ + Phosphate  (cytosol)
   Genes: none (spontaneous)

Nitrite metabolism
1. NTRARz
   Nitrate + Reduced thioredoxin -> H2O + Nitrite + Oxidized thioredoxin  (cytosol)
   Genes: WP_081164158.1

Photorespiration/Glyoxylate Degredation
1. Oxalate decarboxylase (OXADC), EC 4.1.1.2
   H+ + Oxalate -> CO2 + Formate  (cytosol)
   Genes: WP_081169168.1

Gluconeogenesis
1. Pyruvate dehydrogenase (lipoamide) (PDHa), EC 1.2.4.1
   H+ + Pyruvate + Lipoamide -> CO2 + S-Acetyldihydrolipoamide  (cytosol)
   Genes: WP_081163511.1 or WP_081163878.1
2. Pyruvate dehydrogenase (dihydrolipoamide) reversible (PDHbr), EC 2.3.1.12
   Coenzyme A + S-Acetyldihydrolipoamide <-> Acetyl-CoA + Dihydrolipoamide  (cytosol)
   Genes: WP_081163510.1

Phenylalanine metabolism
1. Phenylacetyl-CoA oxygenase/reductase (PHACOAOR)
   H2 + O2 + Phenylacetyl-CoA -> 1,2-Dihydroxy-1,2-dihydrophenylacetyl-CoA  (cytosol)
   Genes: (WP_081159072.1 and WP_081171356.1 and WP_081171358.1 and WP_081171360.1 and WP_081171362.1) or (WP_081171356.1 and WP_081171358.1 and WP_081171360.1 and WP_081171362.1 and WP_081171563.1)

Respiration
1. Polyphosphate kinase (PPK2r)
   ATP + Diphosphate -> ADP + Inorganic triphosphate  (cytosol)
   Genes: WP_081166111.1 or WP_081168654.1
2. Polyphosphate kinase (PPKr)
   ATP + Phosphate -> ADP + Diphosphate  (cytosol)
   Genes: WP_081166111.1 or WP_081168654.1

Redox Metabolism
1. Peroxidase (multiple substrates) (PRDX), EC 1.11.1.7
   Hydrogen peroxide + Methanol -> Formaldehyde + 2 H2O  (cytosol)
   Genes: WP_081158525.1

Vitamin B6 metabolism
1. Pyridoxine oxidase (PYDXNO), EC 1.4.3.5
   O2 + Pyridoxine -> Hydrogen peroxide + Pyridoxal  (cytosol)
   Genes: WP_081171605.1

Pyridoxine Metabolism
1. Pyridoxal oxidase (PYDXO), EC 1.4.3.5
   2 Hydrogen peroxide + Pyridoxamine -> 2 H2O + Ammonium + 0.5 O2 + Pyridoxal  (cytosol)
   Genes: WP_081171605.1

Alternate Carbon source
1. Raffinose hydrolase (RAFHpp), EC 3.2.1.26
   H2O + Raffinose -> D-Fructose + Melibiose  (periplasm)

Secondary transporters
1. D sorbitol transport in via proton symport (SBTt2)
   H+ [extracellular space] + D-Sorbitol [extracellular space] -> H+ [cytosol] + D-Sorbitol [cytosol]

Glycogen and sucrose metabolism
1. Sucrose phosphate synthase (SPS), EC 2.4.1.14
   D-Fructose 6-phosphate + UDPglucose -> H+ + Sucrose 6-phosphate + UDP  (cytosol)
   Genes: WP_081169906.1

Phosphate and sulfur
1. Sulfite reductase  NADPH2 (SULR_1), EC 1.8.1.2
   4 H+ + 3 Nicotinamide adenine dinucleotide phosphate - reduced + Sulfite -> 3 H2O + Hydrogen sulfide + 3 Nicotinamide adenine dinucleotide phosphate  (cytosol)
   Genes: WP_081170770.1 or WP_081170772.1

Lipopolysaccharide biosynthesis
1. DTDP-4-dehydrorhamnose reductase (TDPDRRr), EC 1.1.1.133
   DTDP-L-rhamnose + Nicotinamide adenine dinucleotide phosphate <-> DTDP-4-dehydro-6-deoxy-L-mannose + H+ + Nicotinamide adenine dinucleotide phosphate - reduced  (cytosol)
   Genes: WP_081169093.1

Cofactor and Prosthetic Group Metabolism
1. Hydrogen peroxide reductase (thioredoxin) (THIORDXi), EC 1.11.1.16
   Hydrogen peroxide + Reduced thioredoxin -> 2 H2O + Oxidized thioredoxin  (cytosol)
   Genes: (WP_081162982.1 and WP_081164158.1) or (WP_081164158.1 and WP_081167893.1) or (WP_081165866.1 and WP_081167893.1) or (WP_081165866.1 and WP_081169751.1) or (WP_081165866.1 and WP_081169752.1) or (WP_081165866.1 and WP_081170089.1)

Tryptophan metabolism
1. Tryptophan transaminase (TRPTA), EC 2.6.1.27
   2-Oxoglutarate + L-Tryptophan <-> L-Glutamate + Indolepyruvate  (cytosol)
   Genes: WP_081163546.1 or WP_081164679.1 or WP_081169024.1 or WP_081169493.1

UREA CYCLE
1. Urease (UREA), EC 3.5.1.5
   2 H+ + H2O + Urea -> CO2 + 2 Ammonium  (cytosol)
   Genes: WP_081163358.1 and WP_081163359.1 and WP_081163477.1